# Sphingolipid metabolism - Pseudoalteromonas piratica
KEGG pathway pseo00600
Organism: Pseudoalteromonas piratica (Prokaryotes > Bacteria > other Gammaproteobacteria > Pseudoalteromonas)
The steps and any description are KEGG's general ones. This genome's genes are matched to them by orthology.
Class: Metabolism > Lipid metabolism

Reactions
  Sulfatide => Galactosylceramide. Sulfatide + H2O <=> Galactosylceramide + Sulfate (R04856, EC 3.1.6.1). Catalysed by arylsulfatase: OM33_17460, OM33_17465.
  Gangliotriaosylceramide-II3 sulfate => Lactosylceramide sulfate. Gangliotriaosylceramide-II3 sulfate + H2O <=> Lactosylceramide sulfate + N-Acetyl-D-galactosamine (R12963, EC 3.2.1.52). Catalysed by hexosaminidase: OM33_01600, OM33_20315, OM33_20645.
  Globoside => alpha-D-Galactosyl-(1->4)-beta-D-galactosyl-(1->4)-beta-D-glucosyl-(1<->1)-ceramide. alpha-D-Galactosyl-(1->4)-beta-D-galactosyl-(1->4)-beta-D-glucosyl-(1<->1)-ceramide + N-Acetyl-D-galactosamine <=> Globoside + H2O (R04184, EC 3.2.1.52). Catalysed by hexosaminidase: OM33_01600, OM33_20315, OM33_20645.
  N-Acetyl-D-galactosaminyl-(N-acetylneuraminyl)-D-galactosyl-D-glucosylceramide => GM3. N-Acetyl-D-galactosaminyl-(N-acetylneuraminyl)-D-galactosyl-D-glucosylceramide + H2O <=> GM3 + N-Acetyl-D-galactosamine (R04586, EC 3.2.1.52). Catalysed by hexosaminidase: OM33_01600, OM33_20315, OM33_20645.
  GA2 => Lactosylceramide. GA2 + H2O <=> Lactosylceramide + N-Acetyl-D-galactosamine (R03492, EC 3.2.1.52). Catalysed by hexosaminidase: OM33_01600, OM33_20315, OM33_20645.
